Pathway: Vancomycin resistance - Pseudomonas lurida
KEGG pathway pfx01502
Organism: Pseudomonas lurida (Prokaryotes > Bacteria > other Gammaproteobacteria > Pseudomonas)
The steps and any description are KEGG's general ones. This genome's genes are matched to them by orthology.
Class: Human Diseases > Drug resistance: antimicrobial

Vancomycin (VCM) is a glycopeptide antibiotic agent that inhibits the synthesis of peptidolgycan in the production of bacterial cell walls. It is active in most Gram-positive bacteria and acts by binding to the D-Ala-D-Ala C-terminus of pentapeptide, thus blocking the addition of subunits to the peptidoglycan backbone. The resistance to VCM was first described among enterococci in the late 1980s in Europe. Subsequently, vancomycin-resistant enteococci (VRE) have been observed in many countries. The genes encoding resistance are carried on plasmids that can tranfer themselves from cell to cell and on tranponsons that can jump from plamids to the chromosome. Up to now, at least six resistance operon types are characterized, namely VanA, VanB, VanC, VanD, VanE and VanG. The VanA and VanB operons are detected on plasmids or in the chromosome, whereas the rest are found in the chromosome. In addition, Streptomyces, which is non-pathogenic, non-glycopeptide-producing actinomycete, also shows high-level resistance to VCM. In Streptomyces, novel genes (vanK and vanJ) are characterized with no counterparts found in the resistance clusters of pathogenic bacteria. The expression of vancomycin resistance pathway is induced by the VanS-VanR two component system, and D-Ala-D-Lac or D-Ala-D-Ser dipsipeptides are formed in place of D-Ala-D-Ala dipeptide. Thus, VCM cannot bind to pentadepsipeptide[D-Lac] or pentadepsipeptide[D-Ser]. The D-Ala-D-Lac variation shows high levels of resistance to VCM, especially in VanA type, wheras the D-Ala-D-Ser variation shows low levels of resistance. The modified pepidoglycan can interact with cross-linking enzymes (PBPs), thus cell wall is successfully formed.

Genes
A7318_03025: D-alanine--D-alanine ligase A [K01921; EC 6.3.2.4]
A7318_04090: D-alanine--D-alanine ligase [K01921; EC 6.3.2.4]
A7318_26525: alanine racemase [K01775; EC 5.1.1.1]
A7318_04060: UDP-N-acetylmuramoyl-tripeptide--D-alanyl-D-alanine ligase [K01929; EC 6.3.2.10]
A7318_04065: phospho-N-acetylmuramoyl-pentapeptide-transferase [K01000; EC 2.7.8.13]
A7318_04080: undecaprenyldiphospho-muramoylpentapeptide beta-N-acetylglucosaminyltransferase [K02563; EC 2.4.1.227]
